L-Alanine Metabolism (SMP0490845)

Organism: Escherichia coli O157:H7 str. Sakai
Category: Metabolite Pathway / Metabolic
Propagated by homology from SMP0000810

Description
L-alanine is an essential component of proteins and peptidoglycan. The latter also contains about three molecules of D-alanine for every L-alanine. Only about 10 percent of the total alanine synthesized flows into peptidoglycan.There are at least 3 ways to begin the biosynthesis of alanine. The first method for alanine biosynthesis begins with L-cysteine produced from L-cysteine biosynthesis pathway. L-cysteine reacts with an [L-cysteine desulfurase] L-cysteine persulfide through a cysteine desulfurase resulting in a release of [L-cysteine desulfurase] l-cysteine persulfide and L-alanine. The second method starts with pyruvic acid reacting with L-glutamic acid through a glutamate-pyruvate aminotransferase resulting in a oxoglutaric acid and L-alanine. The third method starts with L-glutamic acid interacting with Alpha-ketoisovaleric acid through a valine transaminase resulting in an oxoglutaric acid and L-valine. L-valine reacts with pyruvic acid through a valine-pyruvate aminotransferase resulting Alpha-ketoisovaleric acid and L-alanine. This first step of the pathway, which can be catalyzed by either of two racemases (biosynthetic or catabolic), also serves an essential role in biosynthesis because its product, D-alanine, is an essential component of cell wall peptidoglycan (murein). D-alanine is metabolized by an ATP driven D-alanine ligase A and B resulting in D-alanyl-D-alanine. This product is incorporated into the peptidoglycan biosynthesis. L-alanine is metabolized with alanine racemase, either catabolic or metabolic resulting in a D-alanine. This compound reacts with water and a quinone through a D-amino acid dehydrogenase resulting in Pyruvic acid, hydroquinone and ammonium, thus entering the central metabolism and thereby can serve as a total source of carbon and energy. The role of the dadX racemase is degradative and dadX racemase can be induced by alanine and is subject to catabolite repression.

Compounds and other labels in the diagram
Adenosine diphosphate; Adenosine triphosphate; Ammonium; an [L-cysteine desulfurase] L-cysteine persulfide; D-Alanine; D-Alanyl-D-alanine; Hydroquinone; L-Alanine; L-Cysteine;  L-Glutamate; L-Glutamic acid; L-Valine; Oxoglutaric acid; Phosphate; Pyruvic acid; Quinone; Water; α-Ketoisovaleric acid

References
PMID 3528126, PMID 1630901, PMID 9278503, PMID 1993184, PMID 16738553, PMID 3897211, PMID 392469, PMID 3550695, PMID 7906689, PMID 8905232, PMID 8335265, PMID 8265357